A KEGG organism pathway
Organism: Chryseobacterium capnotolerans (Prokaryotes > Bacteria > Bacteroidota > Chryseobacterium)
The steps and any description are KEGG's general ones. This genome's genes are matched to them by orthology.

Reaction sequence 1 (genes listed for only part of it)
Step 1: Geranylgeranyl diphosphate => Prephytoene diphosphate. 2 Geranylgeranyl diphosphate <=> Diphosphate + Prephytoene diphosphate (R02065, EC 2.5.1.32). Catalysed by 15-cis-phytoene synthase: H5J24_07345.
Step 2: Prephytoene diphosphate => 15-cis-Phytoene. Prephytoene diphosphate <=> Diphosphate + 15-cis-Phytoene (R04218, EC 2.5.1.32). Catalysed by 15-cis-phytoene synthase: H5J24_07345.
Step 3: 15-cis-Phytoene => 15,9'-dicis-Phytofluene. Reaction R09653. No gene is listed for this step.
Step 4: 15,9'-dicis-Phytofluene => 9,15,9'-tricis-zeta-Carotene. Reaction R09654. No gene is listed for this step.
Step 5: 9,15,9'-tricis-zeta-Carotene => 9,9'-dicis-zeta-Carotene. Reaction R09655. No gene is listed for this step.
Step 6: 9,9'-dicis-zeta-Carotene => 7,9,9'-tricis-Neurosporene. Reaction R09656. No gene is listed for this step.
Step 7: 7,9,9'-tricis-Neurosporene => 7,9,7',9'-tetracis-Lycopene. Reaction R09658. No gene is listed for this step.
Step 8: 7,9,7',9'-tetracis-Lycopene => Lycopene. Reaction R07512. No gene is listed for this step.
Step 9: From the product of step 2: 15-cis-Phytoene => all-trans-Phytofluene. 15-cis-Phytoene + Acceptor <=> all-trans-Phytofluene + Reduced acceptor (R09692, EC 1.3.99.28, 1.3.99.29, 1.3.99.31). Catalysed by phytoene desaturase: crtI (H5J24_07340).
Step 10: all-trans-Phytofluene => all-trans-zeta-Carotene. all-trans-Phytofluene + Acceptor <=> all-trans-zeta-Carotene + Reduced acceptor (R04787, EC 1.3.99.28, 1.3.99.29, 1.3.99.31). Catalysed by phytoene desaturase: crtI.
Step 11: all-trans-zeta-Carotene => all-trans-Neurosporene. all-trans-zeta-Carotene + Reduced acceptor + Oxygen <=> all-trans-Neurosporene + 2 H2O + Acceptor (R04798, EC 1.3.99.26, 1.3.99.28, 1.3.99.31). Catalysed by phytoene desaturase: crtI.
Step 12: all-trans-Neurosporene => Lycopene. all-trans-Neurosporene + Reduced acceptor + Oxygen <=> Lycopene + Acceptor + 2 H2O (R04800, EC 1.3.99.26, 1.3.99.31). Catalysed by phytoene desaturase: crtI.

Reaction sequence 2 (genes listed for only part of it)
Step 1: Lycopene => gamma-Carotene. Reaction R05341. No gene is listed for this step.
Step 2: gamma-Carotene => beta-Carotene. Reaction R03824. No gene is listed for this step.
Step 3: beta-Carotene => beta-Cryptoxanthin. beta-Carotene + 2 Reduced ferredoxin + H+ + Oxygen <=> beta-Cryptoxanthin + 2 Oxidized ferredoxin + H2O (R07558, EC 1.14.15.24). Catalysed by beta-carotene 3-hydroxylase: H5J24_07355.
Step 4: beta-Cryptoxanthin => Zeaxanthin. beta-Cryptoxanthin + 2 Reduced ferredoxin + H+ + Oxygen <=> Zeaxanthin + 2 Oxidized ferredoxin + H2O (R07559, EC 1.14.15.24). Catalysed by beta-carotene 3-hydroxylase: H5J24_07355.

Further reactions
  alpha-Carotene => Zeinoxanthin. alpha-Carotene + 2 Reduced ferredoxin + H+ + Oxygen <=> Zeinoxanthin + 2 Oxidized ferredoxin + H2O (R07530, EC 1.14.15.24). Catalysed by beta-carotene 3-hydroxylase: H5J24_07355.
  Canthaxanthin => Phoenicoxanthin. Canthaxanthin + 2 Reduced ferredoxin + H+ + Oxygen <=> Phoenicoxanthin + 2 Oxidized ferredoxin + H2O (R07568, EC 1.14.15.24). Catalysed by beta-carotene 3-hydroxylase: H5J24_07355.
  Phoenicoxanthin => Astaxanthin. Phoenicoxanthin + 2 Reduced ferredoxin + H+ + Oxygen <=> Astaxanthin + 2 Oxidized ferredoxin + H2O (R07572, EC 1.14.15.24). Catalysed by beta-carotene 3-hydroxylase: H5J24_07355.
  Prephytoene diphosphate => 15-cis-Phytoene. Prephytoene diphosphate <=> all-trans-Phytoene + Diphosphate (R07270, EC 2.5.1.32). Catalysed by 15-cis-phytoene synthase: H5J24_07345.
  alpha-Cryptoxanthin => Lutein. alpha-Cryptoxanthin + 2 Reduced ferredoxin + H+ + Oxygen <=> Lutein + 2 Oxidized ferredoxin + H2O (R07851, EC 1.14.15.24). Catalysed by beta-carotene 3-hydroxylase: H5J24_07355.
  Echinenone => 3'-Hydroxyechinenone. Echinenone + 2 Reduced ferredoxin + H+ + Oxygen <=> 3'-Hydroxyechinenone + 2 Oxidized ferredoxin + H2O (R07561, EC 1.14.15.24). Catalysed by beta-carotene 3-hydroxylase: H5J24_07355.
  3'-Hydroxyechinenone => Adonixanthin. 3'-Hydroxyechinenone + 2 Reduced ferredoxin + H+ + Oxygen <=> Adonixanthin + 2 Oxidized ferredoxin + H2O (R07569, EC 1.14.15.24). Catalysed by beta-carotene 3-hydroxylase: H5J24_07355.
  Echinenone => 3-Hydroxyechinenone. Echinenone + 2 Reduced ferredoxin + H+ + Oxygen <=> 3-Hydroxyechinenone + 2 Oxidized ferredoxin + H2O (R07562, EC 1.14.15.24). Catalysed by beta-carotene 3-hydroxylase: H5J24_07355.
  3-Hydroxyechinenone => Adonixanthin. 3-Hydroxyechinenone + 2 Reduced ferredoxin + H+ + Oxygen <=> Adonixanthin + 2 Oxidized ferredoxin + H2O (R07570, EC 1.14.15.24). Catalysed by beta-carotene 3-hydroxylase: H5J24_07355.

Name of this pathway: Carotenoid biosynthesis - Chryseobacterium capnotolerans
KEGG pathway ccao00906
Class: Metabolism > Metabolism of terpenoids and polyketides

Modules complete in this genome
  Lycopene biosynthesis, geranylgeranyl-PP => lycopene (M00097)
